EMBL GEMs Saccharicrinis fermentans DSM 9555 JCM 21142, a genome-scale metabolic model of Saccharicrinis fermentans DSM 9555 JCM 21142: subsystems with one or two reactions
The model file names no subsystems; reactions are grouped by the subsystem or pathway that their identifiers have in BiGG, VMH, KEGG or MetaCyc, so a group may be only a fragment of its pathway.

Ubiquinone and other terpenoid-quinone biosynthesis
1. 2 succinyl 6 hydroxy 2 4 cyclohexadiene 1 carboxylate synthase, EC 2.2.1.9, 2.5.1.64, 4.1.1.71
   2-Oxoglutarate + H+ + Isochorismate => 2-Succinyl-6-hydroxy-2,4-cyclohexadiene-1-carboxylate + CO2 + Pyruvate  (cytosol)
   Genes: WP_027472003.1

Lipids
1. Acetyl CoA C acyltransferase  decanoyl CoA, EC 2.3.1.16
   Acetyl-CoA + Decanoyl CoA <=> 3-Oxododecanoyl-CoA + CoA  (cytosol)
2. Acyl CoA dehydrogenase  decanoyl CoA, EC 1.1.1, 1.3.99.3
   NAD+ + Decanoyl CoA <=> Trans-Dec-2-enoyl-CoA + H+ + NADH  (cytosol)
   Genes: WP_027472103.1

Aminosugars metabolism
1. Phosphoacetylglucosamine mutase, EC 5.4.2.3
   N-Acetyl-D-glucosamine 6-phosphate <=> N-Acetyl-D-glucosamine 1-phosphate  (cytosol)

Propanoate metabolism
1. Acetyl-CoA synthase (propionate), EC 6.2.1.17
   ATP + CoA + Propionate (n-C3:0) => AMP + Propanoyl-CoA + Diphosphate  (cytosol)
   Genes: WP_027470401.1 or WP_027471240.1
2. Propionyl-CoA carboxylase, EC 6.4.1.3
   ATP + Bicarbonate + Propanoyl-CoA => ADP + H+ + (S)-Methylmalonyl-CoA + Phosphate  (cytosol)
   Genes: WP_027473382.1 or (WP_027472304.1 and WP_044211750.1)

Nucleotides
1. Adenylate kinase (d form)
   DAMP + DATP <=> 2 DADP  (cytosol)
   Genes: WP_027472767.1
2. Sulfate adenylyltransferase, EC 2.7.7.4
   ATP + H+ + Sulfate => Adenosine 5'-phosphosulfate + Diphosphate  (cytosol)
   Genes: WP_027470682.1 and WP_044212279.1

Thiamine metabolism
1. 4 amino 5 hydroxymethyl 2 methylpyrimidine synthetase
   5-amino-1-(5-phospho-D-ribosyl)imidazole + 2 H+ => 4-Amino-5-hydroxymethyl-2-methylpyrimidine + Glycolaldehyde + Phosphate  (cytosol)
   Genes: WP_027471348.1
2. Thiaminase, EC 3.5.99.2
   H2O + Thiamin => 4-Amino-5-hydroxymethyl-2-methylpyrimidine + 4-Methyl-5-(2-hydroxyethyl)-thiazole + H+  (cytosol)
   Genes: WP_044212383.1

Glycerolipid metabolism
1. Alcohol dehydrogenase  glycerol  NADP, EC 1.1.1.72
   D-Glyceraldehyde + H+ + NADPH => Glycerol + NADP+  (cytosol)
   Genes: WP_044213925.1

Phenylalanine, tyrosine and tryptophan biosynthesis
1. Anthranilate synthase 2, EC 4.1.3.27
   Chorismate + Ammonium => Anthranilate + H+ + H2O + Pyruvate  (cytosol)
   Genes: WP_027472541.1 and WP_027472542.1

Sulfur metabolism
1. Adenosine 5'-phosphosulfate reductase;, EC 1.8.4.10
   Adenosine 5'-phosphosulfate + Reduced thioredoxin => AMP + 2 H+ + Sulfite + Oxidized thioredoxin  (cytosol)
   Genes: WP_027473033.1

Glycine, serine and threonine metabolism
1. Betaine-aldehyde dehydrogenase, EC 1.2.1.8
   Betaine aldehyde + H2O + NAD+ => Glycine betaine + 2 H+ + NADH  (cytosol)
2. Glycine-cleavage complex, EC 1.4.4.2
   Glycine + H+ + Lipoylprotein => CO2 + S Aminomethyldihydrolipoylprotein  (cytosol)

Cellulose Metabolism
1. Cellobiose phosphorylase, EC 2.4.1.20
   Phosphate + Cellobiose <=> D-Glucose 1-phosphate + D-Glucose  (cytosol)
   Genes: WP_027473395.1

Other Amino Acid Metabolism
1. Choline dehydrogenase, EC 1.1.1.1
   Choline + NAD+ => Betaine aldehyde + H+ + NADH  (cytosol)
   Genes: WP_027471329.1

Alternate Carbon and Nitrogen source, Amines and Polyamines Metabolism
1. CHOLINE-SULFATASE-RXN, EC 3.1.6.6
   H2O + Choline sulfate => Choline + H+ + Sulfate  (cytosol)
   Genes: WP_027470782.1

Membrane bioenergetics
1. Menauinol oxidase  72 protons
   4 H+ [cytosol] + 0.5 O2 [cytosol] + Menaquinol 7 [cytosol] => H2O [cytosol] + 4 H+ [extracellular space] + Menaquinone 7 [cytosol]
2. FMN reductase  NADPH dependent
   FMN + H+ + NADPH => NADP+ + Flavin mononucleotide reduced  (cytosol)
   Genes: WP_027471918.1

Folate biosynthesis
1. Dihydroneopterin aldolase
   Dihydroneopterin => Glycolaldehyde + 2 Amino 4 hydroxy 6 hydroxymethyl 7 8 dihydropteridine  (cytosol)
   Genes: WP_027473307.1 or WP_027473485.1

UTP/CTP de novo Synthesis
1. DHORD3, EC 1.3.3.1
   (S)-Dihydroorotate + Menaquinone 6 <=> Orotate + Menaquinol 6  (cytosol)
   Genes: WP_027471128.1

Pyrimidine catabolism
1. Dihydrouracil dehydrogenase (NADP), EC 1.3.1.2
   5,6-dihydrouracil + NADP+ <=> H+ + NADPH + Uracil  (cytosol)
   Genes: WP_027471086.1 or WP_027472333.1

Phosphate and sulfur
1. FMN dependent monooxygenase  butanesulfonate
   O2 + Butanesulfonate + Flavin mononucleotide reduced => Butanal + FMN + H+ + H2O + Sulfite  (cytosol)
2. Sulfite reductase  NADPH2, EC 1.8.1.2
   4 H+ + 3 NADPH + Sulfite => 3 H2O + Hydrogen sulfide + 3 NADP+  (cytosol)
   Genes: WP_044212490.1 or WP_052343359.1

Respiratory chain
1. FRDO, EC 1.18.1.2
   NADP+ + Reduced ferredoxin <=> H+ + NADPH + Oxidized ferredoxin  (cytosol)
   Genes: WP_027473122.1 and WP_044214105.1
2. LDH D1
   D-Lactate + Menaquinone 6 => Pyruvate + Menaquinol 6  (cytosol)
   Genes: WP_044212367.1

One carbon pool by folate
1. Glycine cleavage complex, EC 2.1.2.10
   5,6,7,8-Tetrahydrofolate + S Aminomethyldihydrolipoylprotein => 5,10-Methylenetetrahydrofolate + Ammonium + Dihydrolipolprotein  (cytosol)
   Genes: WP_027471091.1 or (WP_027471091.1 and WP_027473567.1)

Glucan Metabolism
1. Glucan hydrolysis by beta-1,4- and beta-1,3 glucosidase
   3 H2O + Beta-1,3/1,4-glucan (Barley, n=4, Glc beta1->3,4 Glc) => 4 D-Glucose  (cytosol)
   Genes: WP_027470615.1 or WP_027473867.1 or WP_081735946.1
2. Glucan hydrolysis by beta-1,4- and beta-1,3 glucosidase
   5 H2O + Beta-1,3/1,4-glucan (Barley, n=6, Glc beta1->3,4 Glc) => 6 D-Glucose  (cytosol)
   Genes: WP_027470615.1 or WP_027473867.1 or WP_081735946.1

Glyoxylate and dicarboxylate metabolism
1. Glyoxylate dehydrogenase, EC 1.2.3.5
   Glyoxylate + H2O + O2 => H+ + Hydrogen peroxide + Oxalate  (cytosol)
   Genes: WP_027470215.1

Glyoxylate Metabolism
1. Glycerate kinase, EC 2.7.1.31
   ATP + (R)-Glycerate => 3-Phospho-D-glycerate + ADP + H+  (cytosol)
   Genes: WP_027471541.1

Glutathione metabolism
1. Glutathione peridoxase, EC 1.11.1.9
   2 Reduced glutathione + Hydrogen peroxide => Oxidized glutathione + 2 H2O  (cytosol)
   Genes: WP_027471434.1

Nitrite metabolism
1. Hydroxylamine reductase, EC 1.7.99.1
   2 H+ + NADH + Hydroxylamine => H2O + NAD+ + Ammonium  (cytosol)
   Genes: WP_027470743.1
2. NTRARz
   Nitrate + Reduced thioredoxin => H2O + Nitrite + Oxidized thioredoxin  (cytosol)
   Genes: WP_027470688.1

Putative Transporters
1. 3-hydroxycinnamic acid transport via proton symport, reversible
   3-hydroxycinnamic acid [extracellular space] + H+ [extracellular space] <=> 3-hydroxycinnamic acid [cytosol] + H+ [cytosol]
   Genes: WP_044214250.1
2. 3-(3-hydroxyphenyl)propionate transport via proton symport, reversible
   3-(3-hydroxy-phenyl)propionate [extracellular space] + H+ [extracellular space] <=> 3-(3-hydroxy-phenyl)propionate [cytosol] + H+ [cytosol]
   Genes: WP_044214250.1

Tyrosine metabolism
1. 2-hydroxyhepta-2,4-diene-1,7-dioate isomerase
   2-Hydroxyhepta-2-4-dienedioate <=> 2-Oxohept-3-ene-1,7-dioate  (cytosol)
   Genes: WP_027470643.1
2. 2-oxo-hept-3-ene-1,7-dioate hydratase, EC 4.2.1.-
   H2O + 2-Oxohept-3-ene-1,7-dioate => 2,4-Dihydroxyhept-2-enedioate  (cytosol)

Laminarine Metabolism
1. Laminaribiase
   H2O + Laminaribiose => 2 D-Glucose  (cytosol)
   Genes: WP_027470615.1 or WP_027473867.1
2. Laminarinase (extracellular)
   14 H2O + Laminarin (n=30 repeat units, beta -1,3 glc) => 15 Laminaribiose  (extracellular space)
   Genes: WP_081735946.1

Inositol phosphate metabolism
1. Myo Inositol 1 phosphate synthase, EC 5.5.1.4
   D-Glucose 6-phosphate => 1D-myo-Inositol 1-phosphate  (cytosol)

Other
1. Ammomnium proton dissociation
   H+ + Ammonia <=> Ammonium  (cytosol)
   Genes: none (spontaneous)

Biomass and maintenance functions
1. Nucleoside-triphosphatase (ATP), EC 3.6.4.9
   ATP + H2O => ADP + H+ + Phosphate  (cytosol)
   Genes: WP_027470281.1 or WP_027472362.1 or WP_027472861.1 or WP_027473445.1
2. ATP maintenance requirement, EC 3.6.1.15, 3.6.1.3, 3.6.1.5
   ATP + H2O => ADP + H+ + Phosphate  (cytosol)
   Genes: none (spontaneous)

Nitrate Reduction Pathway
1. Nitrite Reductase (hydroxylamine forming)
   5 H+ + Nitrite + 2 Ferredoxin (reduced form 4:2) => H2O + 2 Ferredoxin (oxidized form 4:2) + Hydroxylamine  (cytosol)

Arabinogalactan biosynthesis
1. Rhamnosyltransferase (LPS O16 antigen biosynthesis)
   DTDP-L-rhamnose + Undecaprenyl diphospho N-acetyl-glucosamine => DTDP + H+ + Rhamanosyl-N-acetylglucosamyl-undecaprenyl diphosphate  (cytosol)
   Genes: WP_044214269.1

Gluconeogenesis
1. Pyruvate dehydrogenase (lipoamide), EC 1.2.4.1
   H+ + Pyruvate + Lipoamide => CO2 + S-Acetyldihydrolipoamide  (cytosol)
   Genes: WP_044214116.1
2. Pyruvate dehydrogenase (dihydrolipoamide) reversible, EC 2.3.1.12
   CoA + S-Acetyldihydrolipoamide <=> Acetyl-CoA + Dihydrolipoamide  (cytosol)

Respiration
1. Polyphosphate kinase
   ATP + Diphosphate => ADP + Inorganic triphosphate  (cytosol)
   Genes: WP_027471706.1 or WP_044213228.1
2. Polyphosphate kinase
   ATP + Phosphate => ADP + Diphosphate  (cytosol)
   Genes: WP_027471706.1 or WP_044213228.1

Redox Metabolism
1. Peroxidase (multiple substrates), EC 1.11.1.7
   Hydrogen peroxide + Methanol => Formaldehyde + 2 H2O  (cytosol)
   Genes: WP_027471851.1

Vitamin B6 metabolism
1. Pyridoxine oxidase, EC 1.4.3.5
   O2 + Pyridoxine => Hydrogen peroxide + Pyridoxal  (cytosol)
   Genes: WP_027472739.1

Pyridoxine Metabolism
1. Pyridoxal oxidase, EC 1.4.3.5
   2 Hydrogen peroxide + Pyridoxamine => 2 H2O + Ammonium + 0.5 O2 + Pyridoxal  (cytosol)
   Genes: WP_027472739.1

Raffinose Metabolism
1. Raffinose hydrolyzing enzyme, EC 3.2.1.26
   H2O + Raffinose => D-Fructose + Melibiose  (cytosol)
   Genes: WP_027473372.1

PEP-dependent transporter
1. D-sorbitol transport via PEP:Pyr PTS
   Phosphoenolpyruvate [cytosol] + D-Sorbitol [extracellular space] => Pyruvate [cytosol] + D-Sorbitol 6-phosphate [cytosol]

Secondary transporters
1. D sorbitol transport in via proton symport
   H+ [extracellular space] + D-Sorbitol [extracellular space] => H+ [cytosol] + D-Sorbitol [cytosol]
   Genes: WP_027471026.1

Cofactor Metabolism
1. SHCHF2
   Fe2+ + Sirohydrochlorin 2 => 2 H+ + Siroheme  (cytosol)
   Genes: WP_027471939.1

Glycogen and sucrose metabolism
1. Sucrose phosphate synthase, EC 2.4.1.14
   D-Fructose 6-phosphate + UDPglucose => H+ + Sucrose 6-phosphate + UDP  (cytosol)

Alanine, aspartate and glutamate metabolism
1. Serine-pyruvate aminotransferase, EC 2.6.1.51
   Pyruvate + L-Serine <=> L-Alanine + Hydroxypyruvate  (cytosol)

Oxidoreduction of electron transfer metabolites
1. Succinyl-coA reductase (NADPH), EC 1.2.1.76
   H+ + NADPH + Succinyl-CoA <=> CoA + NADP+ + Succinic semialdehyde  (cytosol)
   Genes: WP_027473850.1

Aromatic Compound degradation
1. Succinyl:benzoate CoA transferase
   4 H+ + Succinyl-CoA + Benzoate <=> Succinate + Benzoyl-CoA  (cytosol)
   Genes: WP_027472746.1
2. Succinyl:4-hydroxybenzoate CoA transferase
   4-Hydroxybenzoate + Succinyl-CoA <=> Succinate + 4 hydroxybenoyl CoA  (cytosol)
   Genes: WP_027472746.1

SUCC transport
1. Succinate transport via ABC system
   ATP [cytosol] + H2O [cytosol] + Succinate [extracellular space] => ADP [cytosol] + H+ [cytosol] + Phosphate [cytosol] + Succinate [cytosol]
   Genes: WP_044214014.1

SUC transport
1. Sucrose transport in via ABC transport
   ATP [cytosol] + H2O [cytosol] + Sucrose [extracellular space] => ADP [cytosol] + H+ [cytosol] + Phosphate [cytosol] + Sucrose [cytosol]

Lipopolysaccharide biosynthesis
1. DTDP-4-dehydrorhamnose reductase, EC 1.1.1.133
   DTDP-L-rhamnose + NADP+ <=> DTDP-4-dehydro-6-deoxy-L-mannose + H+ + NADPH  (cytosol)
   Genes: WP_027473431.1

Cofactor and Prosthetic Group Metabolism
1. Hydrogen peroxide reductase (thioredoxin), EC 1.11.1.16
   Hydrogen peroxide + Reduced thioredoxin => 2 H2O + Oxidized thioredoxin  (cytosol)
   Genes: (WP_027470272.1 and WP_027470916.1) or (WP_027470916.1 and WP_027472731.1)

Aminosugar metabolism
1. UDP-N-acetyl-D-glucosamine 2-epimerase (Hydrolysis), EC 5.1.3.7
   H2O + UDP-N-acetyl-D-glucosamine => N-Acetyl-D-mannosamine + H+ + UDP  (cytosol)
   Genes: WP_027473416.1